Pathway: Ribosome - Molothrus aeneus (bronzed cowbird)
KEGG pathway maen03010
Organism: Molothrus aeneus (bronzed cowbird) (Eukaryotes > Animals > Birds > Passeriformes)
The steps and any description are KEGG's general ones. This genome's genes are matched to them by orthology.
Only part of this genome's gene assignments is listed here.
Class: Genetic Information Processing > Translation

Genes
* RPL11 (136565896): large subunit ribosomal protein L11e [K02868]
* RPL12 (136564574): large subunit ribosomal protein L12e [K02870]
* MRPL14 (136554545): large subunit ribosomal protein L14 [K02874]
* RPL15 (136559867): large subunit ribosomal protein L15e [K02877]
* MRPL16 (136558047): large subunit ribosomal protein L16 [K02878]
* MRPL18 (136553960): large subunit ribosomal protein L18 [K02881]
* RPL18A (136556609): large subunit ribosomal protein L18Ae [K02882]
* RPL21 (136553377): large subunit ribosomal protein L21e [K02889]
* MRPL23 (136557728): large subunit ribosomal protein L23 [K02892]
* MRPL24 (136568077): large subunit ribosomal protein L24 [K02895]
* RPL26L1 (136563231): large subunit ribosomal protein L26e [K02898]
* RPL27 (136567345): large subunit ribosomal protein L27e [K02901]
* MRPL28 (136563425): large subunit ribosomal protein L28 [K02902]
* MRPL3 (136571387): large subunit ribosomal protein L3 [K02906]
* RPL30 (136566102): large subunit ribosomal protein L30e [K02908]
* RPL31 (136553592): large subunit ribosomal protein L31e [K02910]
* MRPL33 (136554515): large subunit ribosomal protein L33 [K02913]
* RPL34 (136555456): large subunit ribosomal protein L34e [K02915]
* RPL35 (136564719): large subunit ribosomal protein L35e [K02918]
* RPL36 (136566822): large subunit ribosomal protein L36e [K02920]
* 136568527: large subunit ribosomal protein L37e [K02922]
* RPL37 (136568925): large subunit ribosomal protein L37e [K02922]
* RPL39 (136562473): large subunit ribosomal protein L39e [K02924]
* UBA52 (136566917): ubiquitin-large subunit ribosomal protein L40e [K02927]
* RPL7A (136564881): large subunit ribosomal protein L7Ae [K02936]
* RPL8 (136571306): large subunit ribosomal protein L8e [K02938]
* MRPL9 (136568331): large subunit ribosomal protein L9 [K02939]
* RPLP1 (136555653): large subunit ribosomal protein LP1 [K02942]
* RPLP2 (136557738): large subunit ribosomal protein LP2 [K02943]
* MRPS12 (136570247): small subunit ribosomal protein S12 [K02950]
* RPS12 (136553971): small subunit ribosomal protein S12e [K02951]
* MRPS14 (136559955): small subunit ribosomal protein S14 [K02954]
* RPS15 (136567043): small subunit ribosomal protein S15e [K02958]
* RPS16 (136557054): small subunit ribosomal protein S16e [K02960]
* MRPS18A (136554548): small subunit ribosomal protein S18 [K02963]
* RPS19 (136570390): small subunit ribosomal protein S19e [K02966]
* MRPS2 (136564588): small subunit ribosomal protein S2 [K02967]
* RPS20 (136554640): small subunit ribosomal protein S20e [K02969]
* RPS21 (136563925): small subunit ribosomal protein S21e [K02971]
* RPS24 (136559562): small subunit ribosomal protein S24e [K02974]
* RPS27A (136554225): ubiquitin-small subunit ribosomal protein S27Ae [K02977]
* RPS27L (136561969): small subunit ribosomal protein S27e [K02978]
* RPS27 (136568151): small subunit ribosomal protein S27e [K02978]
* RPS28 (136566855): small subunit ribosomal protein S28e [K02979]
* RPS29 (136557948): small subunit ribosomal protein S29e [K02980]
* RPS3A (136555490): small subunit ribosomal protein S3Ae [K02984]
* RPS3 (136571462): small ribosomal subunit protein uS3 [K02985]
* RPS4X (136562677): small subunit ribosomal protein S4e [K02987]
* MRPS6 (136553795): small subunit ribosomal protein S6 [K02990]
* RPS6 (136569185): small subunit ribosomal protein S6e [K02991]
* MRPS7 (136566409): small subunit ribosomal protein S7 [K02992]
* RPS7 (136554896): small subunit ribosomal protein S7e [K02993]
* RPS8 (136559965): small subunit ribosomal protein S8e [K02995]
* MRPS9 (136571252): small subunit ribosomal protein S9 [K02996]
* RPSA (136560347): small subunit ribosomal protein SAe [K02998]
* RACK1 (136570214): guanine nucleotide-binding protein subunit beta-2-like 1 protein [K14753]
* MRPS25 (136561900): small subunit ribosomal protein S25 [K17404]
* MRPS31 (136553423): small subunit ribosomal protein S31 [K17410]
* MRPS33 (136557080): small subunit ribosomal protein S33 [K17411]
* KGD4 (136568869): small subunit ribosomal protein S36 [K17414]
* MRPL38 (136566417): large subunit ribosomal protein L38 [K17419]
* MRPL41 (136564685): large subunit ribosomal protein L41 [K17422]
* MRPL42 (136556402): large subunit ribosomal protein L42 [K17423]
* MRPL43 (136559246): large subunit ribosomal protein L43 [K17424]
* MRPL44 (136560662): large subunit ribosomal protein L44 [K17425; EC 3.1.26.-]
* MRPL54 (136566948): large subunit ribosomal protein L54 [K17435]
* MRPL55 (136558826): large subunit ribosomal protein L55 [K17436]
* D250_mgr02 (79562866): mitochondrial 12S ribosomal RNA [K26191]
